Nitrogen metabolism in Phialophora macrospora

Class: Energy metabolism. Proteins placed by automatic annotation (unreviewed entries).

Member: glutamate synthase (NADH) (EC 1.4.1.14). Genes: PV04_04485 (A0A0D2CTP6)
  2 L-glutamate + NAD(+) = L-glutamine + 2-oxoglutarate + NADH + H(+) [RHEA:13753]
